Minicystis-rosea (paromita98/RECONSTRUCTION-OF-GENOME-SCALE-METABOLIC-MODEL): 3-hydroxy-4-methyl-anthranilate biosynthesis II
Organism: Minicystis rosea
5 reactions and 1 gene.

1. L-tryptophan:oxygen 2,3-oxidoreductase (decyclizing) (rxn00478_c0), EC 1.13.11.11, 1.13.11.52
   O2 + L-Tryptophan → N-Formylkynurenine  (cytosol)
   Genes: NZ_CP016211_1_10221931_10220807
   KEGG R00678; MetaNetX MNXR104944

2. 5-hydroxy-L-tryptophan:oxygen 2,3-dioxygenase (indole-decyclizing) (rxn01949_c0), EC 1.13.11.11, 1.13.11.52
   O2 + 5-Hydroxy-L-tryptophan → 5-Hydroxy-N-formylkynurenine  (cytosol)
   Genes: NZ_CP016211_1_10221931_10220807
   MetaNetX MNXR107677

3. 5-hydroxytryptamine:oxygen 2,3-dioxygenase (indole-decyclizing) (rxn02082_c0), EC 1.13.11.11, 1.13.11.52
   O2 + Serotonin → Formyl-5-hydroxykynurenamine  (cytosol)
   Genes: NZ_CP016211_1_10221931_10220807
   KEGG R02909; MetaNetX MNXR107819

4. melatonin:oxygen 2,3-dioxygenase (indole-decyclizing) (rxn02592_c0), EC 1.13.11.11, 1.13.11.52
   O2 + Melatonin → Formyl-N-acetyl-5-methoxykynurenamine  (cytosol)
   Genes: NZ_CP016211_1_10221931_10220807
   KEGG R03628; MetaNetX MNXR108308

5. D-tryptophan:oxygen 2,3-oxidoreductase (decyclizing) (rxn05090_c0), EC 1.13.11.11, 1.13.11.52
   O2 + D-Tryptophan → N-Formyl-D-kynurenine  (cytosol)
   Genes: NZ_CP016211_1_10221931_10220807
   KEGG R07362; MetaNetX MNXR111023